A KEGG organism pathway
Organism: Blastomyces gilchristii (Eukaryotes > Fungi > Ascomycetes > Eurotiomycetes)
Genes are placed on KEGG's reference pathway by orthology. The organism may not use every step.

## Reaction sequence 1
1. L-Histidine => Hercynine. L-Histidine + 3 S-Adenosyl-L-methionine + H+ <=> Hercynine + 3 S-Adenosyl-L-homocysteine (R01169, EC 2.1.1.44). Catalysed by L-histidine Nalpha-methyltransferase / hercynylcysteine S-oxide synthase: BDBG_06484.
2. Hercynine => S-(Hercyn-2-yl)-L-cysteine S-oxide. Hercynine + L-Cysteine + Oxygen <=> S-(Hercyn-2-yl)-L-cysteine S-oxide + H2O (R11014, EC 1.21.3.10). Catalysed by L-histidine Nalpha-methyltransferase / hercynylcysteine S-oxide synthase: BDBG_06484.
3. S-(Hercyn-2-yl)-L-cysteine S-oxide => Ergothioneine. S-(Hercyn-2-yl)-L-cysteine S-oxide + Reduced acceptor <=> Ergothioneine + Pyruvate + Ammonia + Acceptor (R11023, EC 4.4.1.36). Catalysed by hercynylcysteine S-oxide lyase: BDBG_03287.

## Reaction sequence 2 (genes listed for only part of it)
1. 5-Phospho-alpha-D-ribose 1-diphosphate <=> 1-(5-Phospho-D-ribosyl)-ATP. 1-(5-Phospho-D-ribosyl)-ATP + Diphosphate <=> ATP + 5-Phospho-alpha-D-ribose 1-diphosphate (R01071, EC 2.4.2.17). Catalysed by ATP phosphoribosyltransferase: BDBG_09055.
2. 1-(5-Phospho-D-ribosyl)-ATP => Phosphoribosyl-AMP. 1-(5-Phospho-D-ribosyl)-ATP + H2O <=> Phosphoribosyl-AMP + Diphosphate (R04035, EC 3.6.1.31). Catalysed by phosphoribosyl-ATP pyrophosphohydrolase / phosphoribosyl-AMP cyclohydrolase / histidinol dehydrogenase: BDBG_06463.
3. Phosphoribosyl-AMP => 5-(5-Phospho-D-ribosylaminoformimino)-1-(5-phosphoribosyl)-imidazole-4-carboxamide. Phosphoribosyl-AMP + H2O <=> 5-(5-Phospho-D-ribosylaminoformimino)-1-(5-phosphoribosyl)-imidazole-4-carboxamide (R04037, EC 3.5.4.19). Catalysed by phosphoribosyl-ATP pyrophosphohydrolase / phosphoribosyl-AMP cyclohydrolase / histidinol dehydrogenase: BDBG_06463.
4. 5-(5-Phospho-D-ribosylaminoformimino)-1-(5-phosphoribosyl)-imidazole-4-carboxamide <=> N-(5'-Phospho-D-1'-ribulosylformimino)-5-amino-1-(5''-phospho-D-ribosyl)-4-imidazolecarboxamide (R04640, EC 5.3.1.16). Catalysed by phosphoribosylformimino-5-aminoimidazole carboxamide ribotide isomerase: BDBG_03848.
5. N-(5'-Phospho-D-1'-ribulosylformimino)-5-amino-1-(5''-phospho-D-ribosyl)-4-imidazolecarboxamide => D-erythro-1-(Imidazol-4-yl)glycerol 3-phosphate. N-(5'-Phospho-D-1'-ribulosylformimino)-5-amino-1-(5''-phospho-D-ribosyl)-4-imidazolecarboxamide + L-Glutamine <=> D-erythro-1-(Imidazol-4-yl)glycerol 3-phosphate + 1-(5'-Phosphoribosyl)-5-amino-4-imidazolecarboxamide + L-Glutamate (R04558, EC 4.3.2.10). Catalysed by imidazole glycerol-phosphate synthase: BDBG_09497.
6. D-erythro-1-(Imidazol-4-yl)glycerol 3-phosphate => 3-(Imidazol-4-yl)-2-oxopropyl phosphate. Reaction R03457. No gene is listed for this step.
7. 3-(Imidazol-4-yl)-2-oxopropyl phosphate <=> L-Histidinol phosphate. L-Histidinol phosphate + 2-Oxoglutarate <=> 3-(Imidazol-4-yl)-2-oxopropyl phosphate + L-Glutamate (R03243, EC 2.6.1.9). Catalysed by histidinol-phosphate aminotransferase: BDBG_03030.
8. L-Histidinol phosphate => L-Histidinol. L-Histidinol phosphate + H2O <=> L-Histidinol + Orthophosphate (R03013, EC 3.1.3.15). Catalysed by histidinol-phosphatase (PHP family): BDBG_07155.
9. L-Histidinol => L-Histidinal. L-Histidinol + NAD+ <=> L-Histidinal + NADH + H+ (R03012, EC 1.1.1.23). Catalysed by phosphoribosyl-ATP pyrophosphohydrolase / phosphoribosyl-AMP cyclohydrolase / histidinol dehydrogenase: BDBG_06463.
10. L-Histidinal => L-Histidine. L-Histidinal + H2O + NAD+ <=> L-Histidine + NADH + H+ (R01163, EC 1.1.1.23). Catalysed by phosphoribosyl-ATP pyrophosphohydrolase / phosphoribosyl-AMP cyclohydrolase / histidinol dehydrogenase: BDBG_06463.

## Further reactions
Imidazole-4-acetaldehyde => Imidazole-4-acetate. Imidazole-4-acetaldehyde + NAD+ + H2O <=> Imidazole-4-acetate + NADH + H+ (R04065, EC 1.2.1.3). Catalysed by aldehyde dehydrogenase (NAD+): BDBG_00510, BDBG_01644.
Carnosine => beta-Alanyl-N(pi)-methyl-L-histidine. S-Adenosyl-L-methionine + Carnosine <=> S-Adenosyl-L-homocysteine + beta-Alanyl-N(pi)-methyl-L-histidine (R02144, EC 2.1.1.22). Catalysed by carnosine N-methyltransferase: BDBG_03075.

This pathway is Histidine metabolism - Blastomyces gilchristii.
KEGG pathway bgh00340
Class: Metabolism > Amino acid metabolism

## Modules complete in this genome
Ergothioneine biosynthesis, fungi, histidine => ergothioneine (M01061)
